Organism: Ostreococcus lucimarinus
Source: MapMan bin assignment (Mercator4 X4, Ensembl Plants 39)

Genes assigned to this bin (2):
- OSTLU_27256 (predicted protein)
- OSTLU_29654 (predicted protein)

MapMan bin: Protein biosynthesis > translation termination > ribosome recycling factor (RLI/ABCE)
Identifier: 17.5.3
Parent bin: Protein biosynthesis > translation termination
